# Nucleotide metabolism > pyrimidines > catabolism > pseudouridine catabolic pathway > pseudouridine monophosphate glycosylase (PUMY)

Organism: Solanum tuberosum
Source: MapMan bin assignment (PLAZA 5.0)

Genes assigned to this bin (1):
- LOC102578459 (pseudouridine-5'-phosphate glycosidase)

Identifier: 6.2.4.7.2
Parent bin: Nucleotide metabolism > pyrimidines > catabolism > pseudouridine catabolic pathway
